Cysteine and methionine metabolism - Nothobranchius furzeri (turquoise killifish)
KEGG pathway nfu00270
Organism: Nothobranchius furzeri (turquoise killifish) (Eukaryotes > Animals > Fishes > other Teleostei)
The steps and any description are KEGG's general ones. This genome's genes are matched to them by orthology.
Class: Metabolism > Amino acid metabolism

Methionine salvage pathway (module M00034, complete in this genome)
1. L-Methionine => S-Adenosyl-L-methionine. Orthophosphate + Diphosphate + S-Adenosyl-L-methionine <=> ATP + L-Methionine + H2O (R00177, EC 2.5.1.6). Catalysed by S-adenosylmethionine synthetase: mat2aa (107372920), mat2al (107374806), mat1a (107375711), mat2ab (107394214), mat2b (107395670).
2. S-Adenosyl-L-methionine => S-Adenosylmethioninamine. S-Adenosyl-L-methionine + H+ <=> S-Adenosylmethioninamine + CO2 (R00178, EC 4.1.1.50). Catalysed by S-adenosylmethionine decarboxylase: amd1 (107396017).
3. S-Adenosylmethioninamine => 5'-Methylthioadenosine. S-Adenosylmethioninamine + Putrescine <=> 5'-Methylthioadenosine + Spermidine (R01920, EC 2.5.1.16). Catalysed by spermidine synthase: srm (107390740).
4. 5'-Methylthioadenosine => 5-Methylthio-D-ribose. Reaction R01401. No gene is listed for this step.
5. 5-Methylthio-D-ribose => S-Methyl-5-thio-D-ribose 1-phosphate. Reaction R04143. No gene is listed for this step.
  Alternative to steps 4-5: 5'-Methylthioadenosine => S-Methyl-5-thio-D-ribose 1-phosphate. 5'-Methylthioadenosine + Orthophosphate <=> Adenine + S-Methyl-5-thio-D-ribose 1-phosphate (R01402, EC 2.4.2.28). Catalysed by 5'-methylthioadenosine phosphorylase: mtap (107375281); purine-nucleoside/S-methyl-5'-thioadenosine phosphorylase / adenosine deaminase: lacc1 (107389599).
6. S-Methyl-5-thio-D-ribose 1-phosphate <=> S-Methyl-5-thio-D-ribulose 1-phosphate (R04420, EC 5.3.1.23). Catalysed by methylthioribose-1-phosphate isomerase: mri1 (107392175).
7. S-Methyl-5-thio-D-ribulose 1-phosphate => 2,3-Diketo-5-methylthiopentyl-1-phosphate. S-Methyl-5-thio-D-ribulose 1-phosphate <=> 2,3-Diketo-5-methylthiopentyl-1-phosphate + H2O (R07392, EC 4.2.1.109). Catalysed by methylthioribulose-1-phosphate dehydratase: apip (107381800).
8. 2,3-Diketo-5-methylthiopentyl-1-phosphate => 2-Hydroxy-3-keto-5-methylthiopentenyl-1-phosphate. Reaction R07393. No gene is listed for this step.
9. 2-Hydroxy-3-keto-5-methylthiopentenyl-1-phosphate => 1,2-Dihydroxy-5-(methylthio)pent-1-en-3-one. Reaction R07394. No gene is listed for this step.
  Alternative to steps 8-9: 2,3-Diketo-5-methylthiopentyl-1-phosphate => 1,2-Dihydroxy-5-(methylthio)pent-1-en-3-one. 2,3-Diketo-5-methylthiopentyl-1-phosphate + H2O <=> 1,2-Dihydroxy-5-(methylthio)pent-1-en-3-one + Orthophosphate (R07395, EC 3.1.3.77). Catalysed by enolase-phosphatase E1: enoph1 (107374809).
10. 1,2-Dihydroxy-5-(methylthio)pent-1-en-3-one => 4-Methylthio-2-oxobutanoic acid. 1,2-Dihydroxy-5-(methylthio)pent-1-en-3-one + Oxygen <=> 4-Methylthio-2-oxobutanoic acid + Formate (R07364, EC 1.13.11.54). Catalysed by 1,2-dihydroxy-3-keto-5-methylthiopentene dioxygenase: adi1 (107391711).
11. 4-Methylthio-2-oxobutanoic acid => L-Methionine. 4-Methylthio-2-oxobutanoic acid + L-Glutamate <=> L-Methionine + 2-Oxoglutarate (R07396, EC 2.6.1.5). Catalysed by tyrosine aminotransferase: tat (107389299).

Methionine degradation (module M00035, complete in this genome)
1. L-Methionine => S-Adenosyl-L-methionine. Reaction R00177 (mat2aa, mat2al, mat1a, mat2ab, mat2b), as in step 1 of module M00034.
2. S-Adenosyl-L-methionine => S-Adenosyl-L-homocysteine. S-Adenosyl-L-methionine + DNA cytosine <=> S-Adenosyl-L-homocysteine + 5-Methylcytosine in DNA (R04858, EC 2.1.1.37). Catalysed by DNA (cytosine-5)-methyltransferase 1: dnmt1 (107378352); DNA (cytosine-5)-methyltransferase 3: 107377776, dnmt3ab (107392003).
3. S-Adenosyl-L-homocysteine => L-Homocysteine. S-Adenosyl-L-homocysteine + H2O <=> Adenosine + L-Homocysteine (R00192, EC 3.13.2.1). Catalysed by adenosylhomocysteinase: ahcyl2b (107384129), ahcy (107384920), 107385760, 107388935, ahcyl1 (107390798).
4. L-Serine + L-Homocysteine => L-Cystathionine. L-Serine + L-Homocysteine <=> L-Cystathionine + H2O (R01290, EC 4.2.1.22). Catalysed by cystathionine beta-synthase: cbsa (107380859), cbsb (107389841).

Further reactions
  L-Cystathionine => L-Homocysteine. L-Cystathionine + H2O <=> L-Homocysteine + Ammonia + Pyruvate (R01286, EC 4.4.1.13). Catalysed by kynurenine---oxoglutarate transaminase / cysteine-S-conjugate beta-lyase / glutamine---phenylpyruvate transaminase: kyat1 (107374788), ccbl2 (107397216).
  L-Homocysteine => L-Methionine. 5-Methyltetrahydrofolate + L-Homocysteine <=> Tetrahydrofolate + L-Methionine (R00946, EC 2.1.1.13). Catalysed by 5-methyltetrahydrofolate--homocysteine methyltransferase: mtr (107396795).
  L-Cystathionine <=> L-Cysteine. L-Cystathionine + H2O <=> L-Cysteine + Ammonia + 2-Oxobutanoate (R01001, EC 4.4.1.1). Catalysed by cystathionine gamma-lyase: cth (107392698).
  4-Methylthio-2-oxobutanoic acid => L-Methionine. L-Methionine + H2O + Oxygen <=> 4-Methylthio-2-oxobutanoic acid + Ammonia + Hydrogen peroxide (R00648, EC 1.4.3.2). Catalysed by L-amino-acid oxidase: 107374444, 107374445, il4i1 (107380798).
  S-Adenosyl-L-methionine => S-Adenosyl-L-homocysteine. S-Adenosyl-L-methionine + Glycine <=> S-Adenosyl-L-homocysteine + Sarcosine (R00367, EC 2.1.1.20). Catalysed by glycine N-methyltransferase: 107389170, gnmt (107392578).
  S-Adenosylmethioninamine => 5'-Methylthioadenosine. S-Adenosylmethioninamine + Spermidine <=> 5'-Methylthioadenosine + Spermine (R02869, EC 2.5.1.22). Catalysed by spermine synthase: sms (107386402).
  1,2-Dihydroxy-5-(methylthio)pent-1-en-3-one => 3-(Methylthio)propanoate. 1,2-Dihydroxy-5-(methylthio)pent-1-en-3-one + Oxygen <=> 3-(Methylthio)propanoate + Formate + CO (R07363, EC 1.13.11.53). Catalysed by 1,2-dihydroxy-3-keto-5-methylthiopentene dioxygenase: adi1.
  L-Homocysteine => L-Methionine. Betaine + L-Homocysteine <=> N,N-Dimethylglycine + L-Methionine (R02821, EC 2.1.1.5). Catalysed by betaine-homocysteine S-methyltransferase: bhmt (107374849), 107394162.
  L-Homocysteine => L-Methionine. S-Methyl-L-methionine + L-Homocysteine <=> 2 L-Methionine (R11063, EC 2.1.1.10). Catalysed by homocysteine S-methyltransferase: zgc:172121 (107387417).
  2-Oxobutanoate <=> (S)-2-Aminobutanoate. (S)-2-Aminobutanoate + 2-Oxoglutarate <=> 2-Oxobutanoate + L-Glutamate (R10991, EC 2.6.1.42). Catalysed by branched-chain amino acid aminotransferase: 107378439.
  (S)-2-Aminobutanoate => gamma-L-Glutamyl-L-2-aminobutyrate. ATP + L-Glutamate + (S)-2-Aminobutanoate <=> ADP + Orthophosphate + gamma-L-Glutamyl-L-2-aminobutyrate (R10993, EC 6.3.2.2). Catalysed by glutamate---cysteine ligase catalytic subunit: gclc (107396606); glutamate---cysteine ligase regulatory subunit: gclm (107393164).
  gamma-L-Glutamyl-L-2-aminobutyrate => Ophthalmate. ATP + gamma-L-Glutamyl-L-2-aminobutyrate + Glycine <=> ADP + Orthophosphate + Ophthalmate (R10994, EC 6.3.2.3). Catalysed by glutathione synthase: gss (107391352).
  2-Oxobutanoate <=> (S)-2-Aminobutanoate. L-Alanine + 2-Oxobutanoate <=> Pyruvate + (S)-2-Aminobutanoate (R10992, EC 2.6.1.44). Catalysed by alanine-glyoxylate transaminase / (R)-3-amino-2-methylpropionate-pyruvate transaminase: agxt2 (107374696).
  L-Cysteine <=> Pyruvate. L-Cysteine + H2O <=> Hydrogen sulfide + Pyruvate + Ammonia (R00782, EC 4.4.1.1, 4.4.1.13). Catalysed by kynurenine---oxoglutarate transaminase / cysteine-S-conjugate beta-lyase / glutamine---phenylpyruvate transaminase: kyat1, ccbl2; cystathionine gamma-lyase: cth.
  L-Cysteine => 3-Sulfino-L-alanine. L-Cysteine + Oxygen <=> 3-Sulfino-L-alanine (R00893, EC 1.13.11.20). Catalysed by cysteine dioxygenase: cdo1 (107394154).
  3-Sulfino-L-alanine => 3-Sulfinylpyruvate. 3-Sulfino-L-alanine + 2-Oxoglutarate <=> 3-Sulfinylpyruvate + L-Glutamate (R02619, EC 2.6.1.1). Catalysed by aspartate aminotransferase, cytoplasmic: got1 (107375677), 107382402; aspartate aminotransferase, mitochondrial: got2b (107381338).
  L-Cysteine <=> Mercaptopyruvate. L-Cysteine + 2-Oxoglutarate <=> Mercaptopyruvate + L-Glutamate (R00895, EC 2.6.1.3). Catalysed by cysteine transaminase: zgc:110843 (107380706).
  Mercaptopyruvate => 3-Mercaptolactate. 3-Mercaptolactate + NAD+ <=> Mercaptopyruvate + NADH + H+ (R03104, EC 1.1.1.27). Catalysed by L-lactate dehydrogenase: ldhb (107381468), ldhbb (107388469), ldha (107389005).
  Mercaptopyruvate => Pyruvate. Mercaptopyruvate + Thioredoxin <=> Hydrogen sulfide + Pyruvate + Thioredoxin disulfide (R03105, EC 2.8.1.2). Catalysed by thiosulfate/3-mercaptopyruvate sulfurtransferase: mpst (107376359), 107376360.
  L-Cysteine <=> Mercaptopyruvate. L-Cysteine + 2-Oxoglutarate <=> Mercaptopyruvate + Glutamate (R00896, EC 2.6.1.1). Catalysed by aspartate aminotransferase, cytoplasmic: got1, 107382402; aspartate aminotransferase, mitochondrial: got2b.
  L-Cysteate <=> 3-Sulfopyruvate. L-Cysteate + 2-Oxoglutarate <=> 3-Sulfopyruvate + L-Glutamate (R02433, EC 2.6.1.1). Catalysed by aspartate aminotransferase, cytoplasmic: got1, 107382402; aspartate aminotransferase, mitochondrial: got2b.
  L-Cystine => Thiocysteine. L-Cystine + H2O <=> Pyruvate + Ammonia + Thiocysteine (R02408, EC 4.4.1.1, 4.4.1.13). Catalysed by kynurenine---oxoglutarate transaminase / cysteine-S-conjugate beta-lyase / glutamine---phenylpyruvate transaminase: kyat1, ccbl2; cystathionine gamma-lyase: cth.
  L-Serine => Dehydroalanine. L-Serine <=> Dehydroalanine + H2O (R00590, EC 4.3.1.17). Catalysed by L-serine/L-threonine ammonia-lyase: sdsl (107392575).
  O-Phospho-L-serine <=> 3-Phosphonooxypyruvate. O-Phospho-L-serine + 2-Oxoglutarate <=> 3-Phosphonooxypyruvate + L-Glutamate (R04173, EC 2.6.1.52). Catalysed by phosphoserine aminotransferase: psat1 (107394310).
  3-Phosphonooxypyruvate <=> 3-Phospho-D-glycerate. 3-Phospho-D-glycerate + NAD+ <=> 3-Phosphonooxypyruvate + NADH + H+ (R01513, EC 1.1.1.95). Catalysed by D-3-phosphoglycerate dehydrogenase / 2-oxoglutarate reductase: phgdh (107390038).
  (2R)-3-Sulfolactate <=> 3-Sulfopyruvate. (2R)-3-Sulfolactate + NAD+ <=> 3-Sulfopyruvate + NADH + H+ (R07136, EC 1.1.1.37). Catalysed by malate dehydrogenase: mdh1ab (107376059), 107382285; malate dehydrogenase: mdh2 (107378788).

Modules complete in this genome
  Methionine degradation (M00035)
  Methionine salvage pathway (M00034)
  Cysteine biosynthesis, homocysteine + serine => cysteine (M00338)
